A KEGG organism pathway
Organism: Orcinus orca (killer whale) (Eukaryotes > Animals > Mammals > Artiodactyla)
Projected from a reference pathway through KEGG orthologs, so not all of it need apply to this organism.

Reaction sequence 1:
Step 1: Lactosylceramide => GM3. CMP-N-acetylneuraminate + Lactosylceramide <=> CMP + GM3 (R05937, EC 2.4.3.9). Catalysed by lactosylceramide alpha-2,3-sialyltransferase (sialyltransferase 9): ST3GAL5 (101270788).
Step 2: GM3 => GD3. CMP-N-acetylneuraminate + GM3 <=> CMP + GD3 (R05940, EC 2.4.3.8). Catalysed by alpha-N-acetylneuraminate alpha-2,8-sialyltransferase (sialyltransferase 8A): ST8SIA1 (101285691).
Step 3: GD3 => GT3. CMP-N-acetylneuraminate + GD3 <=> CMP + GT3 (R05947, EC 2.4.3.8). Catalysed by alpha-N-acetyl-neuraminate alpha-2,8-sialyltransferase (sialyltransferase 8E): ST8SIA5 (101276071); alpha-N-acetylneuraminate alpha-2,8-sialyltransferase (sialyltransferase 8A): ST8SIA1.

Further reactions:
  Lactosylceramide => GA2. UDP-N-acetyl-D-galactosamine + Lactosylceramide <=> UDP + GA2 (R05938, EC 2.4.1.92). Catalysed by (N-Acetylneuraminyl)-galactosylglucosylceramide N-acetylgalactosaminyltransferase: B4GALNT1 (101281173).
  GA2 => Asialo-GM1. UDP-D-galactose + GA2 <=> UDP + Asialo-GM1 (R05956, EC 2.4.1.62). Catalysed by ganglioside galactosyltransferase: B3GALT4 (101285679).
  Asialo-GM1 => GM1b. CMP-N-acetylneuraminate + Asialo-GM1 <=> CMP + GM1b (R05957, EC 2.4.3.2). Catalysed by beta-galactoside alpha-2,3-sialyltransferase (sialyltransferase 4A): ST3GAL1 (101270756); beta-galactoside alpha-2,3-sialyltransferase (sialyltransferase 4B): ST3GAL2 (101280148).
  GM1b => GD1c. CMP-N-acetylneuraminate + GM1b <=> CMP + GD1c (R05958). Catalysed by alpha-N-acetyl-neuraminate alpha-2,8-sialyltransferase (sialyltransferase 8E): ST8SIA5.
  GM1b => GD1a. CMP-N-acetylneuraminate + GM1b <=> CMP + GD1a (R05959, EC 2.4.3.7). Catalysed by N-acetylgalactosaminide alpha-2,6-sialyltransferase (sialyltransferase 7C): ST6GALNAC3 (101285214); N-acetylgalactosaminide alpha-2,6-sialyltransferase (sialyltransferase 7D): ST6GALNAC4 (101278803); N-acetylgalactosaminide alpha-2,6-sialyltransferase (sialyltransferase 7E): ST6GALNAC5 (101284695); N-acetylgalactosaminide alpha-2,6-sialyltransferase (sialyltransferase 7F): ST6GALNAC6 (101279046).
  GM3 => GM2. UDP-N-acetyl-D-galactosamine + GM3 <=> UDP + GM2 (R05939, EC 2.4.1.92). Catalysed by (N-Acetylneuraminyl)-galactosylglucosylceramide N-acetylgalactosaminyltransferase: B4GALNT1.
  GM2 => GM1. UDP-D-galactose + GM2 <=> UDP + GM1 (R05941, EC 2.4.1.62). Catalysed by ganglioside galactosyltransferase: B3GALT4.
  GM1 => GD1a. CMP-N-acetylneuraminate + GM1 <=> CMP + GD1a (R05942, EC 2.4.3.2). Catalysed by beta-galactoside alpha-2,3-sialyltransferase (sialyltransferase 4A): ST3GAL1; beta-galactoside alpha-2,3-sialyltransferase (sialyltransferase 4B): ST3GAL2.
  GD1a => GT1a. CMP-N-acetylneuraminate + GD1a <=> CMP + GT1a (R05943, EC 2.4.3.-). Catalysed by alpha-N-acetyl-neuraminate alpha-2,8-sialyltransferase (sialyltransferase 8E): ST8SIA5.
  GD1a => GT1aalpha. CMP-N-acetylneuraminate + GD1a <=> CMP + GT1aalpha (R05945). Catalysed by N-acetylgalactosaminide alpha-2,6-sialyltransferase (sialyltransferase 7F): ST6GALNAC6.
  GM1 => GM2. GM1 + H2O <=> GM2 + D-Galactose (R06010, EC 3.2.1.23). Catalysed by beta-galactosidase: GLB1 (101271955).
  GM2 => GM3. GM2 + H2O <=> GM3 + N-Acetyl-D-galactosamine (R06004, EC 3.2.1.52). Catalysed by hexosaminidase: HEXB (101274836), HEXA (101277697).
  GD3 => GD2. UDP-N-acetyl-D-galactosamine + GD3 <=> UDP + GD2 (R05946, EC 2.4.1.92). Catalysed by (N-Acetylneuraminyl)-galactosylglucosylceramide N-acetylgalactosaminyltransferase: B4GALNT1.
  GD2 => GD1b. UDP-D-galactose + GD2 <=> UDP + GD1b (R05948, EC 2.4.1.62). Catalysed by ganglioside galactosyltransferase: B3GALT4.
  GD1b => GT1b. CMP-N-acetylneuraminate + GD1b <=> CMP + GT1b (R05949, EC 2.4.3.2). Catalysed by beta-galactoside alpha-2,3-sialyltransferase (sialyltransferase 4A): ST3GAL1; beta-galactoside alpha-2,3-sialyltransferase (sialyltransferase 4B): ST3GAL2.
  GT1b => GQ1b. CMP-N-acetylneuraminate + GT1b <=> CMP + GQ1b (R05950, EC 2.4.99.-). Catalysed by alpha-N-acetyl-neuraminate alpha-2,8-sialyltransferase (sialyltransferase 8E): ST8SIA5.
  GT1b => GQ1balpha. CMP-N-acetylneuraminate + GT1b <=> CMP + GQ1balpha (R05951). Catalysed by N-acetylgalactosaminide alpha-2,6-sialyltransferase (sialyltransferase 7F): ST6GALNAC6.
  GT3 => GT2. UDP-N-acetyl-D-galactosamine + GT3 <=> UDP + GT2 (R05952, EC 2.4.1.92). Catalysed by (N-Acetylneuraminyl)-galactosylglucosylceramide N-acetylgalactosaminyltransferase: B4GALNT1.
  GT2 => GT1c. UDP-D-galactose + GT2 <=> UDP + GT1c (R05953, EC 2.4.1.62). Catalysed by ganglioside galactosyltransferase: B3GALT4.

Other genes on the map:
  SLC33A1 (101277801): MFS transporter, PAT family, solute carrier family 33 (acetyl-CoA transportor), member 1 [K03372; EC 2.3.1.-]

Name of this pathway: Glycosphingolipid biosynthesis - ganglio series - Orcinus orca (killer whale)
KEGG pathway oor00604
Class: Metabolism > Glycan biosynthesis and metabolism

Modules complete in this genome:
  Glycosphingolipid biosynthesis, ganglio series, LacCer => GT3 (M00069)
